Organism: Solanum tuberosum
Source: MapMan bin assignment (PLAZA 5.0)

Genes assigned to this bin (1):
- LOC102592981 (uridine 5'-monophosphate synthase)

MapMan bin: Nucleotide metabolism > pyrimidines > de novo biosynthesis > UMP synthase
Identifier: 6.2.1.5
Parent bin: Nucleotide metabolism > pyrimidines > de novo biosynthesis
